AMP biosynthesis via de novo pathway in Motacilla alba

Class: Purine metabolism. Proteins placed by automatic annotation (unreviewed entries).

Sub-pathway: AMP from IMP
Step 2 of 2: adenylosuccinate lyase (EC 4.3.2.2). Genes: Adsl (MOTALB_R13070, A0A7K5C0Q2)
  (2S)-2-[5-amino-1-(5-phospho-beta-D-ribosyl)imidazole-4-carboxamido]succinate = 5-amino-1-(5-phospho-beta-D-ribosyl)imidazole-4-carboxamide + fumarate [RHEA:23920]
  N(6)-(1,2-dicarboxyethyl)-AMP = fumarate + AMP [RHEA:16853]
